MapMan bin: Protein modification > glycosylation > N-linked glycosylation > complex N-glycan maturation > alpha-1,4-fucosyltransferase
Species: Zoysia japonica ssp. nagirizaki
Database: MapMan bin assignment (PLAZA 5.0)
Identifier: 18.1.1.6.10
Parent bin: Protein modification > glycosylation > N-linked glycosylation > complex N-glycan maturation

Genes assigned to this bin (1):
- Zjn_sc00028.1.g01480.1.am.mkhc
